Pectin degradation in Lutibacter maritimus

Class: Glycan metabolism. Proteins placed by automatic annotation (unreviewed entries).

Sub-pathway: 2-dehydro-3-deoxy-D-gluconate from pectin
Step 4 of 5: 5-dehydro-4-deoxy-D-glucuronate isomerase (EC 5.3.1.17). Genes: kduI (SAMN04488006_2553, A0A1I6RK61)
  5-dehydro-4-deoxy-D-glucuronate = 3-deoxy-D-glycero-2,5-hexodiulosonate [RHEA:23896]
